Malonyl-CoA biosynthesis in Hyphomonas beringensis

Class: Lipid metabolism. Proteins placed by automatic annotation (unreviewed entries).

Sub-pathway: malonyl-CoA from acetyl-CoA
Step 1 of 1: biotin carboxylase (EC 6.3.4.14). Genes: HY29_00350 (A0A062UHP6)
  N(6)-biotinyl-L-lysyl-[protein] + hydrogencarbonate + ATP = N(6)-carboxybiotinyl-L-lysyl-[protein] + ADP + phosphate + H(+) [RHEA:13501]
Step 1 of 1: acetyl-CoA carboxytransferase (EC 2.1.3.15). Genes: accD (HY29_09980, A0A062UH59), accA (HY29_00645, A0A062UMD4)
  N(6)-carboxybiotinyl-L-lysyl-[protein] + acetyl-CoA = N(6)-biotinyl-L-lysyl-[protein] + malonyl-CoA [RHEA:54728]
